1,4-dihydroxy-2-naphthoate biosynthesis in Arcanobacterium bovis

Class: Quinol/quinone metabolism. Proteins placed by automatic annotation (unreviewed entries).

Sub-pathway: 1,4-dihydroxy-2-naphthoate from chorismate
Step 2 of 7: 2-succinyl-5-enolpyruvyl-6-hydroxy-3-cyclohexene-1-carboxylic-acid synthase (EC 2.2.1.9). Genes: menD (EZJ44_06145, A0A4V2KR32)
  isochorismate + 2-oxoglutarate + H(+) = 5-enolpyruvoyl-6-hydroxy-2-succinyl-cyclohex-3-ene-1-carboxylate + CO2 [RHEA:25593]
Step 4 of 7: o-succinylbenzoate synthase (EC 4.2.1.113). Genes: menC (EZJ44_06140, A0A4Q9V1G6)
  (1R,6R)-6-hydroxy-2-succinyl-cyclohexa-2,4-diene-1-carboxylate = 2-succinylbenzoate + H2O [RHEA:10196]
Step 6 of 7: 1,4-dihydroxy-2-naphthoyl-CoA synthase (EC 4.1.3.36). Genes: menB (EZJ44_06135, A0A4Q9V171)
  2-succinylbenzoyl-CoA + H(+) = 1,4-dihydroxy-2-naphthoyl-CoA + H2O [RHEA:26562]
